Organism: Amygdalobacter nucleatus. Proteins placed by automatic annotation (unreviewed entries).

Member: phosphatidylglycerol--prolipoprotein diacylglyceryl transferase (EC 2.5.1.145). Genes: lgt (HMPREF1872_01307, A0A133Y834)
  L-cysteinyl-[prolipoprotein] + a 1,2-diacyl-sn-glycero-3-phospho-(1'-sn-glycerol) = an S-1,2-diacyl-sn-glyceryl-L-cysteinyl-[prolipoprotein] + sn-glycerol 1-phosphate + H(+) [RHEA:56712]

Pathway: lipoprotein biosynthesis (diacylglyceryl transfer) (protein modification) in Amygdalobacter nucleatus.
